D-ribose degradation in Cryobacterium algoritolerans

Class: Carbohydrate metabolism. Proteins placed by automatic annotation (unreviewed entries).

Sub-pathway: D-ribose 5-phosphate from beta-D-ribopyranose
Step 1 of 2: D-ribose pyranase (EC 5.4.99.62). Genes: rbsD (E3O19_08305, A0A4R8WY16)
  beta-D-ribopyranose = beta-D-ribofuranose [RHEA:25432]
Step 2 of 2: ribokinase (EC 2.7.1.15). Genes: rbsK (E3O19_02050, A0A4R8WWB2), rbsK (E3O19_08310, A0A4V3IF08)
  D-ribose + ATP = D-ribose 5-phosphate + ADP + H(+) [RHEA:13697]
